Thiamine diphosphate biosynthesis in [Mannheimia] succiniciproducens MBEL55E

Class: Cofactor biosynthesis. Proteins placed by automatic annotation (unreviewed entries).

Sub-pathway: thiamine diphosphate from thiamine phosphate
Step 1 of 1: thiamine-phosphate kinase (EC 2.7.4.16). Genes: thiL (MS0974, Q65TX9)
  thiamine phosphate + ATP = thiamine diphosphate + ADP [RHEA:15913]

Not placed at a step:
Other members. Genes: thiD (MS0677, Q65US6)
